One subsystem of EMBL GEMs Ensifer adhaerens Casida A, a genome-scale metabolic model of Ensifer adhaerens Casida A: 4 reactions and 5 genes.
The model file names no subsystems; reactions are grouped by the subsystem or pathway that their identifiers have in BiGG, VMH, KEGG or MetaCyc, so a group may be only a fragment of its pathway.

1. Glyoxalate carboligase, EC 4.1.1.47
   2 Glyoxylate + H+ => 2-Hydroxy-3-oxopropanoate + CO2  (cytosol)
   Genes: gcl

2. Glycerate kinase, EC 2.7.1.31
   ATP + (R)-Glycerate => 3-Phospho-D-glycerate + ADP + H+  (cytosol)
   Genes: FA04_RS26175

3. Glycolate dehydrogenase (NAD), EC 1.1.1.79
   Glyoxylate + H+ + Nicotinamide adenine dinucleotide - reduced => Glycolate + Nicotinamide adenine dinucleotide  (cytosol)
   Genes: FA04_RS11870 or FA04_RS13180 or FA04_RS18290

4. Glycolate dehydrogenase (NADP), EC 1.1.1.79
   Glyoxylate + H+ + Nicotinamide adenine dinucleotide phosphate - reduced => Glycolate + Nicotinamide adenine dinucleotide phosphate  (cytosol)
   Genes: FA04_RS13180 or FA04_RS18290

Subsystem: Glyoxylate Metabolism